A KEGG organism pathway
Organism: Vicugna pacos (alpaca) (Eukaryotes > Animals > Mammals > Artiodactyla)
Derived from the reference map by orthology, which does not show that the pathway is active here.

Reaction sequence 1
1. Lactosylceramide => Globotriaosylceramide. UDP-D-galactose + Lactosylceramide <=> UDP + Globotriaosylceramide (R05960, EC 2.4.1.228). Catalysed by lactosylceramide 4-alpha-galactosyltransferase: A4GALT (102534670).
2. Globotriaosylceramide => Globoside. UDP-N-acetyl-D-galactosamine + Globotriaosylceramide <=> UDP + Globoside (R05962, EC 2.4.1.79). Catalysed by galactosylgalactosylglucosylceramide beta-D-acetylgalactosaminyltransferase: B3GALNT1 (102528588).

Further reactions
iGb3-Cer => iGb4-Cer. UDP-N-acetyl-D-galactosamine + iGb3-Cer <=> UDP + iGb4-Cer (R11321, EC 2.4.1.79). Catalysed by galactosylgalactosylglucosylceramide beta-D-acetylgalactosaminyltransferase: B3GALNT1.
iGb4-Cer => (Gal)2 (GalNAc)2 (Glc)1 (Cer)1. UDP-N-acetyl-D-galactosamine + iGb4-Cer <=> UDP + G02977 (R11322, EC 2.4.1.88). Catalysed by globoside alpha-N-acetylgalactosaminyltransferase: GBGT1 (102544102).
Globotriaosylceramide => Lactosylceramide. H2O + Globotriaosylceramide <=> D-Galactose + Lactosylceramide (R05961, EC 3.2.1.22). Catalysed by alpha-galactosidase: GLA (102534614).
Globoside => Globotriaosylceramide. H2O + Globoside <=> N-Acetyl-D-galactosamine + Globotriaosylceramide (R05963, EC 3.2.1.52). Catalysed by hexosaminidase: HEXA (102529795), HEXB (102540175).
Globoside => Galactosylgloboside. UDP-D-galactose + Globoside <=> UDP + Galactosylgloboside (R05964, EC 2.4.1.-). Catalysed by beta-1,3-galactosyltransferase 5: B3GALT5 (102537307).
(Gal)4 (GalNAc)1 (Glc)1 (GlcNAc)1 (Cer)1 => (Gal)4 (GalNAc)1 (Glc)1 (GlcNAc)1 (LFuc)1 (Cer)1. GDP-L-fucose + G00103 <=> GDP + G00104 (R05904, EC 2.4.1.152). Catalysed by 4-galactosyl-N-acetylglucosaminide 3-alpha-L-fucosyltransferase: FUT9 (102532980).
Galactosylgloboside => Monosialylgalactosylgloboside. CMP-N-acetylneuraminate + Galactosylgloboside <=> CMP + Monosialylgalactosylgloboside (R05967, EC 2.4.3.2). Catalysed by beta-galactoside alpha-2,3-sialyltransferase (sialyltransferase 4A): ST3GAL1 (102537485); beta-galactoside alpha-2,3-sialyltransferase (sialyltransferase 4B): ST3GAL2 (102538299).
Monosialylgalactosylgloboside => V3(NeuAc)2-Gb5Cer. Monosialylgalactosylgloboside + CMP-N-acetylneuraminate <=> V3(NeuAc)2-Gb5Cer + CMP (R13175, EC 2.4.3.8). Catalysed by alpha-N-acetylneuraminate alpha-2,8-sialyltransferase (sialyltransferase 8A): ST8SIA1 (102526499).
Galactosylgloboside => Globo-H. GDP-L-fucose + Galactosylgloboside <=> GDP + Globo-H (R05968, EC 2.4.1.69). Catalysed by galactoside 2-L-fucosyltransferase 1/2: FUT2 (102530733), 102531228, FUT1 (107033936).
Globo-H => Globo-A. Globo-H + UDP-N-acetyl-D-galactosamine <=> Globo-A + UDP (R13171, EC 2.4.1.40). Catalysed by histo-blood group ABO system transferase: ABO (102537037).
Globo-H => Globo-B. Globo-H + UDP-D-galactose <=> Globo-B + UDP (R13172, EC 2.4.1.37). Catalysed by histo-blood group ABO system transferase: ABO.
Globoside => Forssman antigen. UDP-N-acetyl-D-galactosamine + Globoside <=> UDP + Forssman antigen (R05965, EC 2.4.1.88). Catalysed by globoside alpha-N-acetylgalactosaminyltransferase: GBGT1.
Forssman antigen => Globoside. H2O + Forssman antigen <=> N-Acetyl-D-galactosamine + Globoside (R05966, EC 3.2.1.49). Catalysed by alpha-N-acetylgalactosaminidase: NAGA (102541563).
Globoside => IV4-alpha-Gal-Gb4Cer. UDP-D-galactose + Globoside <=> UDP + IV4-alpha-Gal-Gb4Cer (R11376, EC 2.4.1.228). Catalysed by lactosylceramide 4-alpha-galactosyltransferase: A4GALT.
IV4-alpha-Gal-Gb4Cer => NORint. UDP-N-acetyl-D-galactosamine + IV4-alpha-Gal-Gb4Cer <=> UDP + NORint (R11379, EC 2.4.1.79). Catalysed by galactosylgalactosylglucosylceramide beta-D-acetylgalactosaminyltransferase: B3GALNT1.
NORint => NOR2 antigen. UDP-D-galactose + NORint <=> UDP + NOR2 antigen (R11377, EC 2.4.1.228). Catalysed by lactosylceramide 4-alpha-galactosyltransferase: A4GALT.

Name of this pathway: Glycosphingolipid biosynthesis - globo and isoglobo series - Vicugna pacos (alpaca)
KEGG pathway vpc00603
Class: Metabolism > Glycan biosynthesis and metabolism

Modules complete in this genome
Glycosphingolipid biosynthesis, globo-series, LacCer => Gb4Cer (M00068)
